# Lipoic acid metabolism - Candidatus Hydrogenosomobacter endosymbioticus
KEGG pathway hec00785
Organism: Candidatus Hydrogenosomobacter endosymbioticus (Prokaryotes > Bacteria > Alphaproteobacteria > Hydrogenosomobacter)
Projected from a reference pathway through KEGG orthologs, so not all of it need apply to this organism.
Class: Metabolism > Metabolism of cofactors and vitamins

Pyruvate oxidation, pyruvate => acetyl-CoA (module M00307, complete in this genome):
(1) Pyruvate + Thiamin diphosphate => 2-(alpha-Hydroxyethyl)thiamine diphosphate. Pyruvate + Thiamin diphosphate <=> 2-(alpha-Hydroxyethyl)thiamine diphosphate + CO2 (R00014, EC 1.2.4.1). Catalysed by pyruvate dehydrogenase E1 component subunit alpha: pdhA (HYD_0570); pyruvate dehydrogenase E1 component subunit beta: HYD_6000.
(2) 2-(alpha-Hydroxyethyl)thiamine diphosphate + Enzyme N6-(lipoyl)lysine <=> [Dihydrolipoyllysine-residue acetyltransferase] S-acetyldihydrolipoyllysine + Thiamin diphosphate (R03270, EC 1.2.4.1). Catalysed by pyruvate dehydrogenase E1 component subunit alpha: pdhA; pyruvate dehydrogenase E1 component subunit beta: HYD_6000.
(3) [Dihydrolipoyllysine-residue acetyltransferase] S-acetyldihydrolipoyllysine => Acetyl-CoA + Enzyme N6-(dihydrolipoyl)lysine. Acetyl-CoA + Enzyme N6-(dihydrolipoyl)lysine <=> CoA + [Dihydrolipoyllysine-residue acetyltransferase] S-acetyldihydrolipoyllysine (R02569, EC 2.3.1.12). Catalysed by pyruvate dehydrogenase E2 component (dihydrolipoyllysine-residue acetyltransferase): pdhC (HYD_4500).
* Alternative to steps 1-3: Pyruvate => Acetyl-CoA. Pyruvate + CoA + NAD+ <=> Acetyl-CoA + CO2 + NADH + H+ (R00209, EC 1.2.1.104). Catalysed by pyruvate dehydrogenase E1 component subunit alpha: pdhA; pyruvate dehydrogenase E1 component subunit beta: HYD_6000; dihydrolipoyl dehydrogenase: HYD_6410; pyruvate dehydrogenase E2 component (dihydrolipoyllysine-residue acetyltransferase): pdhC.
(4) Enzyme N6-(dihydrolipoyl)lysine <=> Enzyme N6-(lipoyl)lysine. Enzyme N6-(dihydrolipoyl)lysine + NAD+ <=> Enzyme N6-(lipoyl)lysine + NADH + H+ (R07618, EC 1.8.1.4). Catalysed by dihydrolipoyl dehydrogenase: HYD_6410.

Lipoic acid biosynthesis, plants and bacteria, octanoyl-ACP => dihydrolipoyl-E2/H (module M00881, complete in this genome):
(1) Octanoyl-[acp] => [Lipoyl-carrier protein E2]-N6-octanoyl-L-lysine. Octanoyl-[acp] + Lipoyl-carrier protein E2 <=> [Lipoyl-carrier protein E2]-N6-octanoyl-L-lysine + Acyl-carrier protein (R12427, EC 2.3.1.181). Catalysed by lipoyl(octanoyl) transferase: lipB (HYD_0940).
(2) [Lipoyl-carrier protein E2]-N6-octanoyl-L-lysine => Enzyme N6-(dihydrolipoyl)lysine. [Lipoyl-carrier protein E2]-N6-octanoyl-L-lysine + [Fe-S] cluster scaffold protein carrying a [4Fe-4S]2+ cluster + 2 S-Adenosyl-L-methionine + 2 Reduced [2Fe-2S] ferredoxin + 8 H+ <=> Enzyme N6-(dihydrolipoyl)lysine + [Fe-S] cluster scaffold protein + 2 Hydrogen sulfide + 4 Fe2+ + 2 L-Methionine + 2 5'-Deoxyadenosine + 2 Oxidized [2Fe-2S] ferredoxin (R12423, EC 2.8.1.8). Catalysed by lipoyl synthase: lipA1 (HYD_2880).
(3) From the substrate of step 1: Octanoyl-[acp] => [Glycine cleavage system H]-N6-octanoyl-L-lysine. Octanoyl-[acp] + Glycine cleavage system H <=> [Glycine cleavage system H]-N6-octanoyl-L-lysine + Acyl-carrier protein (R12428, EC 2.3.1.181). Catalysed by lipoyl(octanoyl) transferase: lipB.
(4) [Glycine cleavage system H]-N6-octanoyl-L-lysine => Dihydrolipoylprotein. [Glycine cleavage system H]-N6-octanoyl-L-lysine + [Fe-S] cluster scaffold protein carrying a [4Fe-4S]2+ cluster + 2 S-Adenosyl-L-methionine + 2 Reduced [2Fe-2S] ferredoxin + 8 H+ <=> Dihydrolipoylprotein + [Fe-S] cluster scaffold protein + 2 Hydrogen sulfide + 4 Fe2+ + 2 L-Methionine + 2 5'-Deoxyadenosine + 2 Oxidized [2Fe-2S] ferredoxin (R12424, EC 2.8.1.8). Catalysed by lipoyl synthase: lipA1.

Further reactions:
* Dihydrolipoylprotein <=> Lipoylprotein. Dihydrolipoylprotein + NAD+ <=> Lipoylprotein + NADH + H+ (R03815, EC 1.8.1.4). Catalysed by dihydrolipoyl dehydrogenase: HYD_6410.

Modules complete in this genome:
* Pyruvate oxidation, pyruvate => acetyl-CoA (M00307)
* Lipoic acid biosynthesis, plants and bacteria, octanoyl-ACP => dihydrolipoyl-E2/H (M00881)
